Thiamine diphosphate biosynthesis in Halorhabdus utahensis DSM 12940

Class: Cofactor biosynthesis. Proteins placed by automatic annotation (unreviewed entries).

Sub-pathway: thiamine phosphate from 4-amino-2-methyl-5-diphosphomethylpyrimidine and 4-methyl-5-(2-phosphoethyl)-thiazole
Step 1 of 1: thiamine phosphate synthase (EC 2.5.1.3). Genes: thiE (Huta_1463, C7NNW4)
  2-(2-carboxy-4-methylthiazol-5-yl)ethyl phosphate + 4-amino-2-methyl-5-(diphosphooxymethyl)pyrimidine + 2 H(+) = thiamine phosphate + CO2 + diphosphate [RHEA:47848]
  2-[(2R,5Z)-2-carboxy-4-methylthiazol-5(2H)-ylidene]ethyl phosphate + 4-amino-2-methyl-5-(diphosphooxymethyl)pyrimidine + 2 H(+) = thiamine phosphate + CO2 + diphosphate [RHEA:47844]
  4-methyl-5-(2-phosphooxyethyl)-thiazole + 4-amino-2-methyl-5-(diphosphooxymethyl)pyrimidine + H(+) = thiamine phosphate + diphosphate [RHEA:22328]

Sub-pathway: thiamine diphosphate from thiamine phosphate
Step 1 of 1: thiamine-phosphate kinase (EC 2.7.4.16). Genes: thiL (Huta_1979, C7NT72)
  thiamine phosphate + ATP = thiamine diphosphate + ADP [RHEA:15913]

Not placed at a step:
Member: tRNA uracil 4-sulfurtransferase (EC 2.8.1.4). Genes: thiI (Huta_0512, C7NS92)
  [ThiI sulfur-carrier protein]-S-sulfanyl-L-cysteine + a uridine in tRNA + 2 reduced [2Fe-2S]-[ferredoxin] + ATP + H(+) = [ThiI sulfur-carrier protein]-L-cysteine + a 4-thiouridine in tRNA + 2 oxidized [2Fe-2S]-[ferredoxin] + AMP + diphosphate [RHEA:24176]
  [ThiS sulfur-carrier protein]-C-terminal Gly-Gly-AMP + S-sulfanyl-L-cysteinyl-[cysteine desulfurase] + AH2 = [ThiS sulfur-carrier protein]-C-terminal-Gly-aminoethanethioate + L-cysteinyl-[cysteine desulfurase] + A + AMP + 2 H(+) [RHEA:43340]
Member: phosphomethylpyrimidine synthase (EC 4.1.99.17). Genes: thiC (Huta_2472, C7NMJ7)
  5-amino-1-(5-phospho-beta-D-ribosyl)imidazole + S-adenosyl-L-methionine = 4-amino-2-methyl-5-(phosphooxymethyl)pyrimidine + CO + 5'-deoxyadenosine + formate + L-methionine + 3 H(+) [RHEA:24840]
Member: sulfide-dependent adenosine diphosphate thiazole synthase (EC 2.4.2.59). Genes: thi4 (Huta_2718, C7NQF3)
  hydrogen sulfide + glycine + NAD(+) = ADP-5-ethyl-4-methylthiazole-2-carboxylate + nicotinamide + 3 H2O + H(+) [RHEA:55704]
